Organism: Marchantia polymorpha
Source: MapMan bin assignment (PLAZA 5.0)

Genes assigned to this bin (1):
- Mapoly0185s0018

MapMan bin: Protein biosynthesis > ribosome biogenesis > large ribosomal subunit (LSU) > LSU processome > pre-60S ribosomal subunit nuclear export > export factor (Bud20)
Identifier: 17.1.2.2.2.3
Parent bin: Protein biosynthesis > ribosome biogenesis > large ribosomal subunit (LSU) > LSU processome > pre-60S ribosomal subunit nuclear export
